L-proline biosynthesis in Phocaeicola vulgatus ATCC 8482

Class: Amino-acid biosynthesis. Proteins placed by automatic annotation (unreviewed entries).

Sub-pathway: L-glutamate 5-semialdehyde from L-glutamate
Step 1 of 2: glutamate 5-kinase (EC 2.7.2.11). Genes: proB (BVU_0553, A6KXU9)
  L-glutamate + ATP = L-glutamyl 5-phosphate + ADP [RHEA:14877]

Sub-pathway: L-proline from L-glutamate 5-semialdehyde
Step 1 of 1: pyrroline-5-carboxylate reductase (EC 1.5.1.2). Genes: proC (BVU_0589, A6KXY3)
  L-proline + NADP(+) = (S)-1-pyrroline-5-carboxylate + NADPH + 2 H(+) [RHEA:14109]
  L-proline + NAD(+) = (S)-1-pyrroline-5-carboxylate + NADH + 2 H(+) [RHEA:14105]

Not placed at a step:
Other members. Genes: BVU_2244 (A6L2J0)
